Pathway: Biosynthesis of various plant secondary metabolites - Thermoleptolyngbya oregonensis
KEGG pathway tog00999
Organism: Thermoleptolyngbya oregonensis (Prokaryotes > Bacteria > Cyanobacteriota > Thermoleptolyngbya)
Projected from a reference pathway through KEGG orthologs, so not all of it need apply to this organism.
Class: Metabolism > Biosynthesis of other secondary metabolites

[Reactions]
  L-Methionine => S-Adenosyl-L-methionine. Orthophosphate + Diphosphate + S-Adenosyl-L-methionine <=> ATP + L-Methionine + H2O (R00177, EC 2.5.1.6). Catalysed by S-adenosylmethionine synthetase: HNI00_10925.
  cis-beta-D-Glucosyl-2-hydroxycinnamate => cis-2-Hydroxycinnamate. cis-beta-D-Glucosyl-2-hydroxycinnamate + H2O <=> cis-2-Hydroxycinnamate + D-Glucose (R04998, EC 3.2.1.21). Catalysed by beta-glucosidase: HNI00_13270; beta-glucosidase: HNI00_02785.
